One subsystem of AGORA2 Hafnia alvei BIDMC 31, a genome-scale metabolic model of Hafnia alvei BIDMC 31, version 2.01: 3 reactions and 2 genes.
Reactions are grouped by the subsystem they have in other AGORA2 strains.

1. nitric oxide dioxygenase, EC 1.14.12.17
   NADH + 2 Nitric oxide + 2 O2 => H+ + NAD+ + 2 Nitrate  (cytoplasm)
   Genes: g.209992.CDS.3311

2. nitrate reductase NADPH, EC 1.7.1.3
   H+ + NADPH + Nitrate => H2O + NADP+ + Nitrite  (cytoplasm)
   Genes: g.209992.CDS.169

3. nitric oxide dioxygenase, EC 1.14.12.17
   NADPH + 2 Nitric oxide + 2 O2 => H+ + NADP+ + 2 Nitrate  (cytoplasm)
   Genes: g.209992.CDS.3311

Subsystem: Nitrogen metabolism